Organism: Helianthus annuus
Source: MapMan bin assignment (PLAZA 5.0)

Genes assigned to this bin (4):
HanXRQChr05g0140601, HanXRQChr06g0180271, HanXRQChr13g0405141, HanXRQChr14g0453331

MapMan bin: Secondary metabolism > phenolics > p-coumaroyl-CoA biosynthesis > phenylalanine ammonia lyase activity > substrate adaptor of regulatory SCF ubiquitin ligase (SAGL1)
Identifier: 9.2.1.1.3
Parent bin: Secondary metabolism > phenolics > p-coumaroyl-CoA biosynthesis > phenylalanine ammonia lyase activity
